Microbulbifer sp. YPW16
=======================

Carbohydrate-active enzymes of this genome, by CAZy family (locus or protein name [GenBank protein]).
Taxonomy ID: 2904242
Lineage: cellular organisms; Bacteria; Pseudomonadati; Pseudomonadota; Gammaproteobacteria; Cellvibrionales; Microbulbiferaceae; Microbulbifer; unclassified Microbulbifer
Glycoside Hydrolases (GH) in 38 proteins; GlycosylTransferases (GT) in 31 proteins; Carbohydrate Esterases (CE) in 2 proteins; Carbohydrate-Binding Modules (CBM) in 11 proteins

GH3
  LVE68_09475 [UHQ53744.1]
  LVE68_09480 [UHQ53745.1]
  LVE68_02245 (NagZ) [UHQ55831.1]
  LVE68_03390 [UHQ56041.1]
GH13
  LVE68_16170 [UHQ55024.1]
  LVE68_07730 [UHQ56853.1]
  LVE68_07720 [UHQ56851.1]
  LVE68_07680 [UHQ56843.1]
  LVE68_07745 [UHQ56856.1]
  LVE68_07710 [UHQ56849.1]
GH13+CBM20
  LVE68_17210 [UHQ55226.1]
GH16
  LVE68_09470 [UHQ53743.1]
GH16+CBM102
  LVE68_09465 [UHQ53742.1]
  LVE68_09460 [UHQ53741.1]
GH18+CBM5+CBM5
  LVE68_15475 [UHQ54887.1]
GH20
  LVE68_04805 [UHQ56305.1]
GH23
  LVE68_15570 (MltF) [UHQ54906.1]
  LVE68_14330 [UHQ54667.1]
  LVE68_14125 [UHQ54629.1]
  LVE68_02300 [UHQ55842.1]
  LVE68_14120 [UHQ54628.1]
  LVE68_07880 [UHQ56883.1]
  LVE68_08680 [UHQ57038.1]
GH23+CBM50+CBM50+CBM50
  LVE68_02865 [UHQ55944.1]
GH31
  LVE68_07715 [UHQ56850.1]
GH43
  LVE68_12720 (fragment) [UHQ54376.1]
GH103
  LVE68_12270 [UHQ54290.1]
  LVE68_05740 (MltB) [UHQ56478.1]
GH108
  LVE68_00090 [UHQ55422.1]
  LVE68_00060 [UHQ55416.1]
GH171
  LVE68_03310 [UHQ56025.1]
GH178
  LVE68_17480 [UHQ55277.1]
GH191
  LVE68_00895 [UHQ55578.1]
GHnc
  LVE68_08400 [UHQ56984.1]
  LVE68_04930 [UHQ56327.1]
  LVE68_01095 (MltG) [UHQ55616.1]
GT1
  LVE68_16275 [UHQ55045.1]
GT2
  LVE68_15610 [UHQ54913.1]
  LVE68_02380 [UHQ55856.1]
  LVE68_15390 [UHQ54871.1]
  LVE68_08115 [UHQ56930.1]
  LVE68_03700 [UHQ56098.1]
GT2+GTnc
  LVE68_02430 [UHQ55866.1]
GT4
  LVE68_15400 [UHQ54873.1]
  LVE68_17520 [UHQ55285.1]
  LVE68_16975 [UHQ55180.1]
  LVE68_00995 [UHQ55597.1]
  LVE68_17525 [UHQ55286.1]
  LVE68_11325 [UHQ54108.1]
  LVE68_10660 [UHQ53975.1]
  LVE68_00380 [UHQ55479.1]
  LVE68_17470 [UHQ55275.1]
  LVE68_08135 [UHQ56934.1]
  LVE68_08120 [UHQ56931.1]
GT19
  LVE68_16685 (LpxB) [UHQ55124.1]
GT26
  LVE68_11315 [UHQ54106.1]
GT28
  LVE68_15300 (MurG) [UHQ54855.1]
GT30
  LVE68_08110 (WaaA) [UHQ56929.1]
GT51
  LVE68_11690 (MtgA) [UHQ54179.1]
  LVE68_13095 (MrcB) [UHQ54445.1]
  LVE68_12120 [UHQ54262.1]
GT81
  LVE68_16175 [UHQ55025.1]
GT119
  LVE68_15295 (FtsW) [UHQ54854.1]
  LVE68_05745 (RodA) [UHQ56479.1]
GT121
  LVE68_08150 [UHQ56937.1]
GTnc
  LVE68_02465 [UHQ55873.1]
CE9
  LVE68_05380 (NagA) [UHQ56412.1]
CE11
  LVE68_15325 (LpxC) [UHQ54860.1]
CBM5+GH18+CBM5
  LVE68_04925 [UHQ56326.1]
CBM13+CBM13
  LVE68_17845 [UHQ55346.1]
CBM48+GH13
  LVE68_07140 (PulA) [UHQ56737.1]
CBM50
  LVE68_12220 [UHQ54281.1]
  LVE68_10885 [UHQ54020.1]
  LVE68_04020 [UHQ56154.1]